# Cell cycle organisation > organellar DNA replication

Organism: Pisum sativum
Source: MapMan bin assignment (PLAZA 5.0)

Cell cycle organisation > organellar DNA replication > DNA polymerase (POP) (2):
Psat5g183240, Psat2g015200

Cell cycle organisation > organellar DNA replication > DNA primase and helicase (TWINKLE) (1):
Psat1g164800

Cell cycle organisation > organellar DNA replication > DNA gyrase complex (2):
Psat3g079040, Psat6g044120

Cell cycle organisation > organellar DNA replication > type-Ia DNA topoisomerase (2):
- Psat6g033360
- Psat6g033400

Cell cycle organisation > organellar DNA replication > single-stranded DNA (ssDNA) maintenance (6):
- Psat6g011160
- Psat0s1875g0120
- Psat0s1958g0160
- Psat1g050880
- Psat0s3619g0160
- Psat5g107400

Cell cycle organisation > organellar DNA replication > RNA primer removal (2):
- Psat7g121280
- Psat1g098600

Cell cycle organisation > organellar DNA replication > DNA recombination (5):
Psat0s5587g0040, Psat1g053360, Psat2g124480, Psat4g130960, Psat7g149800

Cell cycle organisation > organellar DNA replication > genome stability maintenance (13):
Psat0s5305g0040 Psat1g140080 Psat2g006040 Psat2g006160 Psat3g074960 Psat3g154520 Psat3g164880 Psat4g196800 Psat5g239480 Psat5g295200 Psat6g043400 Psat6g108520 Psat7g019560

Identifier: 13.5
Parent bin: Cell cycle organisation
Child terms with annotated genes: Cell cycle organisation > organellar DNA replication > DNA polymerase (POP) (2); Cell cycle organisation > organellar DNA replication > DNA primase and helicase (TWINKLE) (1); Cell cycle organisation > organellar DNA replication > DNA gyrase complex (2); Cell cycle organisation > organellar DNA replication > type-Ia DNA topoisomerase (2); Cell cycle organisation > organellar DNA replication > single-stranded DNA (ssDNA) maintenance (6); Cell cycle organisation > organellar DNA replication > RNA primer removal (2); Cell cycle organisation > organellar DNA replication > DNA recombination (5); Cell cycle organisation > organellar DNA replication > genome stability maintenance (13)
